GMP biosynthesis in Gigaspora rosea

Class: Purine metabolism. Proteins placed by automatic annotation (unreviewed entries).

Sub-pathway: GMP from XMP (L-Gln route)
Step 1 of 1: GMP synthase (glutamine-hydrolyzing) (EC 6.3.5.2). Genes: C2G38_2011989 (A0A397W1X7)
  XMP + L-glutamine + ATP + H2O = GMP + L-glutamate + AMP + diphosphate + 2 H(+) [RHEA:11680]
